UDP-N-acetyl-alpha-D-glucosamine biosynthesis in Salinimonas iocasae

Class: Nucleotide-sugar biosynthesis. Proteins placed by automatic annotation (unreviewed entries).

Sub-pathway: UDP-N-acetyl-alpha-D-glucosamine from N-acetyl-alpha-D-glucosamine 1-phosphate
Step 1 of 1: UDP-N-acetylglucosamine diphosphorylase (EC 2.7.7.23); glucosamine-1-phosphate N-acetyltransferase (EC 2.3.1.157). Genes: glmU (FBQ74_16280, A0A5B7YI42)
  N-acetyl-alpha-D-glucosamine 1-phosphate + UTP + H(+) = UDP-N-acetyl-alpha-D-glucosamine + diphosphate [RHEA:13509]
  alpha-D-glucosamine 1-phosphate + acetyl-CoA = N-acetyl-alpha-D-glucosamine 1-phosphate + CoA + H(+) [RHEA:13725]
